Organism: Altererythrobacter xiamenensis. Proteins placed by automatic annotation (unreviewed entries).

Member: cytochrome-c oxidase (EC 7.1.1.9). Genes: SAMN06297468_0383 (A0A1Y6EHV9), SAMN06297468_1782 (A0A1Y6F491)
  4 Fe(II)-[cytochrome c] + O2 + 8 H(+)(in) = 4 Fe(III)-[cytochrome c] + 2 H2O + 4 H(+)(out) [RHEA:11436]
Other members. Genes: SAMN06297468_1779 (A0A1Y6F3Y5)

Pathway: oxidative phosphorylation (energy metabolism) in Altererythrobacter xiamenensis.
